Lipopolysaccharide biosynthesis in Gluconacetobacter aggeris

Class: Bacterial outer membrane biogenesis. Proteins placed by automatic annotation (unreviewed entries).

Member: 3-deoxy-8-phosphooctulonate synthase (EC 2.5.1.55). Genes: kdsA (HLH36_09855, A0A7W4IT98)
  D-arabinose 5-phosphate + phosphoenolpyruvate + H2O = 3-deoxy-alpha-D-manno-2-octulosonate-8-phosphate + phosphate [RHEA:14053]
